Organism: Nostocoides japonicum T1-X7. Proteins placed by automatic annotation (unreviewed entries).

Sub-pathway: XMP from IMP
Step 1 of 1: IMP dehydrogenase (EC 1.1.1.205). Genes: guaB (BN12_2260001, A0A077M0R4)
  IMP + NAD(+) + H2O = XMP + NADH + H(+) [RHEA:11708]

Pathway: XMP biosynthesis via de novo pathway (purine metabolism) in Nostocoides japonicum T1-X7.
